Organism: Dichotomicrobium thermohalophilum. Proteins placed by automatic annotation (unreviewed entries).

Member: fructose-bisphosphate aldolase (EC 4.1.2.13). Genes: BXY53_0589 (A0A397Q3M7)
  beta-D-fructose 1,6-bisphosphate = D-glyceraldehyde 3-phosphate + dihydroxyacetone phosphate [RHEA:14729]

Pathway: Calvin cycle (carbohydrate biosynthesis) in Dichotomicrobium thermohalophilum.
